Organism: Pterocles burchelli. Proteins placed by automatic annotation (unreviewed entries).

Member: NADP-retinol dehydrogenase (EC 1.1.1.300). Genes: Rdh10 (PTEBUR_R12404, A0A7K5YH06)
  all-trans-retinol + NADP(+) = all-trans-retinal + NADPH + H(+) [RHEA:25033]

Pathway: retinol metabolism (cofactor metabolism) in Pterocles burchelli.
